MapMan bin: Vesicle trafficking > multi-pathway trafficking regulation > clathrin coated vesicle (CCV) machinery > AP-2 cargo adaptor complex > large subunit alpha (AP2A)
Species: Cucumis sativus
Database: MapMan bin assignment (MapMan store resource 536)
Identifier: 22.5.1.3.1
Parent bin: Vesicle trafficking > multi-pathway trafficking regulation > clathrin coated vesicle (CCV) machinery > AP-2 cargo adaptor complex

Genes assigned to this bin (1):
- csav3_6g014610
